Clusters of the STRING functional association network
Organism: Cavia porcellus

NADH dehydrogenase complex: Ndufa7, NDUFS6, NDUFS3, NDUFB9, NDUFA12, NDUFAB1, NDUFB7, NDUFA6, Ndufa11, NDUFB6, NDUFB3, Ndufb8, NDUFB5, NDUFB4
NADH dehydrogenase (ubiquinone) activity: NDUFS1, NDUFB10, Ndufv3, NDUFS5, NDUFV2
Proton-conducting membrane transporter, and Ubiquinone: ND1, ND2, ND3, ND4, ENSCPOP00000025613
Respiratory chain complex III, and Peptidase M16, C-terminal: UQCRC1, COX6A2, UQCRC2, LOC100732718, PMPCB, COX4I2, LOC100733352, UQCR10, C1orf198, COX7A1, CYTB, UQCRQ, TRIR, UQCRFS1, UQCRB
Respiratory chain complex III, and Cytochrome c oxidase subunit VIa: UQCRC1, COX6A2, LOC100732718, LOC100733352, UQCR10, COX7A1, CYTB, UQCRQ, UQCRFS1, UQCRB
Respiratory chain complex III: UQCRC1, LOC100732718, LOC100733352, UQCRFS1, UQCRB
Mixed, incl. Respiratory chain complex III, and MUM1-like, PWWP domain: NDUFS8, GTSE1, NDUFV1, PMPCA, Sdha, CYC1, COX1, COX3, NDUFS2, PWWP3A
Mixed, incl. MUM1-like, PWWP domain, and Succinate dehydrogenase (ubiquinone) activity: NDUFS8, NDUFV1, Sdha, NDUFS2, PWWP3A
Respiratory chain complex IV: COX5B, COX6B2, COX6C, COX2, COX4I1, COX8A, COX7C, COX7A2L, LOC100728825, COX7A2, COX5A, COX6A1, NDUFA4, COX7B, COX6B1
Mitochondrial respiratory chain complex IV: COX5B, COX6C, COX2, COX4I1, COX7C, COX7A2, COX5A, COX6A1, COX7B, COX6B1
Cytochrome-c oxidase activity: COX5B, COX6C, COX4I1, COX5A, COX6A1
Mixed, incl. Axonemal microtubule, and Outer dynein arm assembly: TEKT3, CFAP53, EFHB, LOC100724915, WDR90, EFCAB1, C1orf158, FAM166C, LOC100719827, SPACA9, CFAP45, TEKT2, C9orf135, MNS1, ENKUR, Ribc1, ARMC4, RIBC2, CCDC63, PACRGL, ARMC3, EFHC2, CCDC173, CCDC151, C1orf194, TEKT1, TTC25, Cfap52, H0W8A9_CAVPO, CFAP161, C19orf71, CFAP77, C11orf1, C9orf116, EFHC1, FAM183A, C15orf65, MBD1, CFAP20, Cfap126, C1orf189, LOC100718051, C5orf49, Spag8
Mixed, incl. Axonemal microtubule, and Establishment of left/right asymmetry: TEKT3, CFAP53, EFHB, LOC100724915, WDR90, C1orf158, FAM166C, LOC100719827, SPACA9, CFAP45, TEKT2, C9orf135, MNS1, ENKUR, RIBC2, PACRGL, EFHC2, CCDC173, C1orf194, TEKT1, Cfap52, CFAP161, CFAP77, C11orf1, C9orf116, EFHC1, FAM183A, MBD1, CFAP20, Cfap126, C1orf189, C5orf49, Spag8
Proton-transporting ATP synthase complex: Atp5po, H0UZA6_CAVPO, ATP5PF, ATP5MD, Atp5mc1, KDM5C, KDM5B, ATP5F1A, ATP5PB, DMAC2L, ATP8, ATP6, H0VZD4_CAVPO, ATP5F1B, H0W0J8_CAVPO, H0W3D2_CAVPO, CUNH17orf80, ATP5F1D, Atp5me, Atp5f1c, Atp5mf, Atp5mpl, ENSCPOP00000025102, HDHD2, ATP5MC3, ATP5PD, Atp5mc2, Atp5mg, ATP5IF1, ATP5F1E
Mitochondrial proton-transporting ATP synthase complex: Atp5po, H0UZA6_CAVPO, ATP5PF, ATP5MD, Atp5mc1, ATP5F1A, ATP5PB, ATP8, ATP6, H0VZD4_CAVPO, ATP5F1B, H0W0J8_CAVPO, H0W3D2_CAVPO, CUNH17orf80, ATP5F1D, Atp5me, Atp5f1c, Atp5mf, Atp5mpl, ENSCPOP00000025102, ATP5MC3, ATP5PD, Atp5mc2, Atp5mg, ATP5F1E
Mitochondrial proton-transporting ATP synthase complex: Atp5po, ATP5PF, ATP5MD, Atp5mc1, ATP5F1A, ATP5PB, ATP8, ATP6, H0VZD4_CAVPO, ATP5F1B, ATP5F1D, Atp5me, Atp5f1c, Atp5mf, ENSCPOP00000025102, ATP5MC3, ATP5PD, Atp5mc2, Atp5mg, ATP5F1E
Mitochondrial proton-transporting ATP synthase complex: ATP5PF, ATP5MD, ATP5PB, ATP6, ATP5F1B, ATP5F1D, Atp5me, Atp5f1c, Atp5mf, ATP5PD, Atp5mg, ATP5F1E
Mitochondrial proton-transporting ATP synthase complex: ATP5PF, ATP5MD, ATP5PB, ATP6, Atp5mf, Atp5mg, ATP5F1E
Mixed, incl. Axonemal microtubule, and Establishment of left/right asymmetry: TEKT3, CFAP53, EFHB, LOC100724915, WDR90, C1orf158, FAM166C, LOC100719827, CFAP45, TEKT2, C9orf135, MNS1, ENKUR, RIBC2, PACRGL, EFHC2, CCDC173, C1orf194, TEKT1, Cfap52, CFAP161, C9orf116, EFHC1, CFAP20, Cfap126, C1orf189, Spag8
Axonemal microtubule, and DM10 domain: TEKT3, EFHB, WDR90, C1orf158, LOC100719827, CFAP45, TEKT2, C9orf135, MNS1, ENKUR, RIBC2, PACRGL, EFHC2, CCDC173, C1orf194, TEKT1, C9orf116, EFHC1, CFAP20, Cfap126, C1orf189, Spag8
Proton-transporting ATP synthase complex, catalytic core F(1), and ATP synthase, F0 complex, subunit C, DCCD-binding site: Atp5po, ATP5F1A, H0VZD4_CAVPO, ENSCPOP00000025102, ATP5MC3
Complex I biogenesis: TMEM126B, TIMMDC1, NDUFAF3, Acad9, NDUFAF7, NDUFAF1, ECSIT, LOC101788571, NDUFAF2, NDUFAF5, NDUFAF4, TMEM186
Mixed, incl. MTH938-like superfamily, and Transmembrane protein 126: TMEM126B, TIMMDC1, NDUFAF3, Acad9, NDUFAF1, ECSIT, NDUFAF4
NEDD4-binding protein 2, and ATP transmembrane transporter activity: N4BP2L1, N4BP2, SLC25A41, LOC100715555, ENSCPOP00000030454, SLC25A25
Mixed, incl. Tektin, and Piercer of microtubule wall 1/2: TEKT3, LOC100719827, CFAP45, TEKT2, RIBC2, C1orf194, TEKT1, C9orf116, EFHC1, Cfap126, Spag8
Cytochrome complex assembly, and Cytochrome c: SURF1, THYN1, LOC100728682, COX11, H0VE82_CAVPO, COX15, NPVF, COX10, H0VR40_CAVPO, SCO2, H0VZA0_CAVPO, ENSCPOP00000027951, PET100, PET117, LOC100714444
Mixed, incl. Copper chaperone SCO1/SenC, and Heme a metabolic process: SURF1, LOC100728682, COX11, COX15, COX10, SCO2, H0VZA0_CAVPO, ENSCPOP00000027951, PET100, PET117
Heme a metabolic process, and Surfeit locus 1/4: SURF1, COX11, COX15, COX10, SCO2
Tektin, and Piercer of microtubule wall 1/2: LOC100719827, C1orf194, TEKT1, C9orf116, Cfap126
PAR basic leucine zipper protein, and Glyco_18: OVGP1, CHI3L1, DBP, HLF, CTBS, TEF
Protein targeting to mitochondrion, and Mitochondrial outer membrane translocase complex: LOC100713242, TRDC, TIMM44, TXNDC17, DNAJC15, SAMM50, TOMM7, MTX2, TIMM21, TOMM70, GFER, PAX7, ROMO1, TOMM40L, AGK, Milr1, MTX3, TIMM50, LOC100727960, TOMM40, TOMM6, Mtx1, DNAJC19, LOC100720044, TIMM8B, Tomm5, GRPEL1, TOMM22, TIMM10, Timm10b, CHCHD4, Higd2a, Timm8a, TIMM17A, PHPT1, COA5, LOC100730185, LOC100723754, TIMM22, TOMM20, Timm13, TIMM17B, TIMM29, TIMM9, C3orf18, COX17, CISD2
Protein targeting to mitochondrion, and Mitochondrial outer membrane translocase complex: LOC100713242, TRDC, TIMM44, DNAJC15, SAMM50, TOMM7, MTX2, TIMM21, TOMM70, GFER, PAX7, TOMM40L, AGK, MTX3, TIMM50, LOC100727960, TOMM40, TOMM6, Mtx1, DNAJC19, LOC100720044, Tomm5, GRPEL1, TOMM22, TIMM10, Timm10b, CHCHD4, Timm8a, TIMM17A, COA5, LOC100730185, LOC100723754, TIMM22, TOMM20, Timm13, TIMM17B, TIMM29, TIMM9, C3orf18, COX17, CISD2
Mitochondrial protein import, and TIM22 mitochondrial import inner membrane insertion complex: LOC100713242, TRDC, TIMM44, DNAJC15, TIMM21, GFER, PAX7, AGK, TIMM50, DNAJC19, LOC100720044, GRPEL1, TIMM10, Timm10b, CHCHD4, Timm8a, TIMM17A, COA5, LOC100730185, TIMM22, Timm13, TIMM17B, TIMM29, TIMM9, C3orf18, COX17, CISD2
TIM23 mitochondrial import inner membrane translocase complex, and TIM22 mitochondrial import inner membrane insertion complex: TRDC, TIMM44, DNAJC15, TIMM21, PAX7, AGK, TIMM50, DNAJC19, LOC100720044, GRPEL1, TIMM10, Timm10b, TIMM17A, TIMM22, TIMM17B, TIMM29, TIMM9, C3orf18, CISD2
TIM23 mitochondrial import inner membrane translocase complex: TIMM44, DNAJC15, TIMM21, TIMM50, DNAJC19, LOC100720044, GRPEL1, TIMM17A, TIMM17B, C3orf18
TIM23 mitochondrial import inner membrane translocase complex: TIMM21, TIMM50, LOC100720044, TIMM17A, TIMM17B
TIM22 mitochondrial import inner membrane insertion complex: AGK, TIMM10, Timm10b, TIMM22, TIMM29, TIMM9
Mixed, incl. Mitochondrial intermembrane space protein transporter complex, and Erv1 / Alr family: GFER, CHCHD4, Timm8a, COA5, Timm13, COX17
Mitochondrial outer membrane translocase complex: SAMM50, TOMM7, MTX2, TOMM70, TOMM40L, MTX3, LOC100727960, TOMM40, TOMM6, Mtx1, Tomm5, TOMM22, TOMM20
Mitochondrial outer membrane translocase complex: TOMM7, TOMM40, TOMM6, Tomm5, TOMM22
